Organism: Novosphingobium marinum. Proteins placed by automatic annotation (unreviewed entries).

Member: magnesium chelatase (EC 6.6.1.1). Genes: FHS75_002746 (A0A7Y9XXK8)
  protoporphyrin IX + Mg(2+) + ATP + H2O = Mg-protoporphyrin IX + ADP + phosphate + 3 H(+) [RHEA:13961]
Other members. Genes: FHS75_002737 (A0A7Y9XZW9), FHS75_002736 (A0A7Z0BWL7)

Pathway: bacteriochlorophyll biosynthesis (porphyrin-containing compound metabolism) in Novosphingobium marinum.
